Tryptophan metabolism in unclassified Christensenellaceae-Catabacteriaceae (metagenomic species pangenome msp_0298)
Subsystem of Gut microbiome atlas model msp_0298, a genome-scale metabolic model of unclassified Christensenellaceae-Catabacteriaceae (metagenomic species pangenome msp_0298). It holds 5 reactions.
The model file names no subsystems; reactions are grouped by the subsystem or pathway that their identifiers have in BiGG, VMH, KEGG or MetaCyc, so a group may be only a fragment of its pathway.

- H2O + Formylanthranilate <=> Formate + H+ + Anthranilate in the cytosol. N-Formylanthranilate amidohydrolase (EC 3.5.1.9), no gene assigned.
- H2O + N-Formylkynurenine <=> Formate + H+ + L-Kynurenine in the cytosol. N-Formyl-L-kynurenine amidohydrolase (EC 3.5.1.9), no gene assigned.
- H2O + 5-Hydroxy-N-formylkynurenine <=> Formate + H+ + 5-Hydroxykynurenine in the cytosol. Aryl-formylamine amidohydrolase (EC 3.5.1.9), no gene assigned.
- H2O + NAD + Indoleacetaldehyde => NADH + 2 H+ + Indoleacetate in the cytosol. Indole-3-acetaldehyde:NAD+ oxidoreductase (EC 1.2.1.3), no gene assigned.
- H2O + NAD + 5-Hydroxyindoleacetaldehyde => NADH + 2 H+ + 5-Hydroxyindoleacetate in the cytosol. 5-Hydroxyindoleacetaldehyde:NAD+ oxidoreductase (EC 1.2.1.3), no gene assigned.